IMP biosynthesis via de novo pathway in Paenibacillus durus

Class: Purine metabolism. Proteins placed by automatic annotation (unreviewed entries).

Sub-pathway: IMP from 5-formamido-1-(5-phospho-D-ribosyl)imidazole-4-carboxamide
Step 1 of 1: IMP cyclohydrolase (EC 3.5.4.10); phosphoribosylaminoimidazolecarboxamide formyltransferase (EC 2.1.2.3). Genes: purH (PDUR_03630, A0A089HLB9)
  IMP + H2O = 5-formamido-1-(5-phospho-D-ribosyl)imidazole-4-carboxamide [RHEA:18445]
  (6R)-10-formyltetrahydrofolate + 5-amino-1-(5-phospho-beta-D-ribosyl)imidazole-4-carboxamide = 5-formamido-1-(5-phospho-D-ribosyl)imidazole-4-carboxamide + (6S)-5,6,7,8-tetrahydrofolate [RHEA:22192]

Sub-pathway: N(1)-(5-phospho-D-ribosyl)glycinamide from 5-phospho-alpha-D-ribose 1-diphosphate
Step 1 of 2: amidophosphoribosyltransferase (EC 2.4.2.14). Genes: purF (PDUR_03610, A0A089IQ54)
  5-phospho-beta-D-ribosylamine + L-glutamate + diphosphate = 5-phospho-alpha-D-ribose 1-diphosphate + L-glutamine + H2O [RHEA:14905]
Step 2 of 2: phosphoribosylamine--glycine ligase (EC 6.3.4.13). Genes: purD (PDUR_03635, A0A089IQ59)
  5-phospho-beta-D-ribosylamine + glycine + ATP = N(1)-(5-phospho-beta-D-ribosyl)glycinamide + ADP + phosphate + H(+) [RHEA:17453]

Sub-pathway: N(2)-formyl-N(1)-(5-phospho-D-ribosyl)glycinamide from N(1)-(5-phospho-D-ribosyl)glycinamide (10-formyl THF route)
Step 1 of 1: phosphoribosylglycinamide formyltransferase 1 (EC 2.1.2.2). Genes: purN (PDUR_03625, A0A089HJB5)
  N(1)-(5-phospho-beta-D-ribosyl)glycinamide + (6R)-10-formyltetrahydrofolate = N(2)-formyl-N(1)-(5-phospho-beta-D-ribosyl)glycinamide + (6S)-5,6,7,8-tetrahydrofolate + H(+) [RHEA:15053]

Sub-pathway: N(2)-formyl-N(1)-(5-phospho-D-ribosyl)glycinamide from N(1)-(5-phospho-D-ribosyl)glycinamide (formate route)
Step 1 of 1: phosphoribosylglycinamide formyltransferase 2 (EC 6.3.1.21). Genes: purT (PDUR_17140, A0A089HQW2)
  N(1)-(5-phospho-beta-D-ribosyl)glycinamide + formate + ATP = N(2)-formyl-N(1)-(5-phospho-beta-D-ribosyl)glycinamide + ADP + phosphate + H(+) [RHEA:24829]

Sub-pathway: 5-amino-1-(5-phospho-D-ribosyl)imidazole from N(2)-formyl-N(1)-(5-phospho-D-ribosyl)glycinamide
Step 1 of 2: phosphoribosylformylglycinamidine synthase (EC 6.3.5.3). Genes: purS (PDUR_03595, A0A089HGT5), purL (PDUR_03605, A0A089HLB5)
  N(2)-formyl-N(1)-(5-phospho-beta-D-ribosyl)glycinamide + L-glutamine + ATP + H2O = 2-formamido-N(1)-(5-O-phospho-beta-D-ribosyl)acetamidine + L-glutamate + ADP + phosphate + H(+) [RHEA:17129]
Step 1 of 2: phosphoribosylformylglycinamidine synthase (EC 6.3.5.3); glutaminase (EC 3.5.1.2). Genes: purQ (PDUR_03600, A0A089HJA9)
  N(2)-formyl-N(1)-(5-phospho-beta-D-ribosyl)glycinamide + L-glutamine + ATP + H2O = 2-formamido-N(1)-(5-O-phospho-beta-D-ribosyl)acetamidine + L-glutamate + ADP + phosphate + H(+) [RHEA:17129]
  L-glutamine + H2O = L-glutamate + NH4(+) [RHEA:15889]
Step 2 of 2: phosphoribosylformylglycinamidine cyclo-ligase (EC 6.3.3.1). Genes: purM (PDUR_03620, A0A089HGU1), PDUR_26865 (A0A089HST1)
  2-formamido-N(1)-(5-O-phospho-beta-D-ribosyl)acetamidine + ATP = 5-amino-1-(5-phospho-beta-D-ribosyl)imidazole + ADP + phosphate + H(+) [RHEA:23032]

Sub-pathway: 5-amino-1-(5-phospho-D-ribosyl)imidazole-4-carboxylate from 5-amino-1-(5-phospho-D-ribosyl)imidazole (N5-CAIR route)
Step 1 of 2: 5-(carboxyamino)imidazole ribonucleotide synthase (EC 6.3.4.18). Genes: purK (PDUR_03580, A0A089HLB1)
  5-amino-1-(5-phospho-beta-D-ribosyl)imidazole + hydrogencarbonate + ATP = 5-carboxyamino-1-(5-phospho-D-ribosyl)imidazole + ADP + phosphate + 2 H(+) [RHEA:19317]
Step 2 of 2: 5-(carboxyamino)imidazole ribonucleotide mutase (EC 5.4.99.18). Genes: purE (PDUR_03575, A0A089HJA4)
  5-carboxyamino-1-(5-phospho-D-ribosyl)imidazole + H(+) = 5-amino-1-(5-phospho-D-ribosyl)imidazole-4-carboxylate [RHEA:13193]

Sub-pathway: 5-amino-1-(5-phospho-D-ribosyl)imidazole-4-carboxamide from 5-amino-1-(5-phospho-D-ribosyl)imidazole-4-carboxylate
Step 1 of 2: phosphoribosylaminoimidazolesuccinocarboxamide synthase (EC 6.3.2.6). Genes: purC (PDUR_03590, A0A089HKF5)
  5-amino-1-(5-phospho-D-ribosyl)imidazole-4-carboxylate + L-aspartate + ATP = (2S)-2-[5-amino-1-(5-phospho-beta-D-ribosyl)imidazole-4-carboxamido]succinate + ADP + phosphate + 2 H(+) [RHEA:22628]
Step 2 of 2: adenylosuccinate lyase (EC 4.3.2.2). Genes: PDUR_03585 (A0A089IQ46)
  N(6)-(1,2-dicarboxyethyl)-AMP = fumarate + AMP [RHEA:16853]
  (2S)-2-[5-amino-1-(5-phospho-beta-D-ribosyl)imidazole-4-carboxamido]succinate = 5-amino-1-(5-phospho-beta-D-ribosyl)imidazole-4-carboxamide + fumarate [RHEA:23920]

Sub-pathway: formate from 10-formyl-5,6,7,8-tetrahydrofolate
Step 1 of 1: formyltetrahydrofolate deformylase (EC 3.5.1.10). Genes: purU (PDUR_07255, A0A089HM09)
  (6R)-10-formyltetrahydrofolate + H2O = (6S)-5,6,7,8-tetrahydrofolate + formate + H(+) [RHEA:19833]
